# Bacterial invasion of epithelial cells - Aquarana catesbeiana (American bullfrog)
KEGG pathway acat05100
Organism: Aquarana catesbeiana (American bullfrog) (Eukaryotes > Animals > Amphibians > Anura)
Derived from the reference map by orthology, which does not show that the pathway is active here.
Class: Human Diseases > Infectious disease: bacterial

## Interactions and regulation (reference wiring, genes placed by orthology)
* Key: -> activation, -| inhibition, => induced expression, =| repressed expression, --- binding, -+- dissociation, ..> indirect effect, -/- lost interaction, ... state change.
* 141112870 [CDH1] group (141112870 [CDH1], 141112871 [CDH1], 141112873 [CDH1], 141112874 [CDH1], 141112875 [CDH1]) -> CTNNB1
* CTNNB1 is linked to CTNNA1/141120431 [CTNNA] and ARHGAP10 (relation type not given)
* ARHGAP10 -> ACTG1/ACTB
* CBL ubiquitinates MET
* MET phosphorylates GAB1
* GAB1 -> PIK3R3 group (PIK3R3, PIK3R2, PIK3R1, PIK3CD, PIK3CB, PIK3CA); CRK/CRKL
* PIK3R3 group -> CDC42
* CDC42 -> WASL
* WASL -> ACTR2 group (ACTR2, ARPC5, ARPC4, ARPC3, ARPC1A, ARPC1B, ARPC2, 141108001 [ARPC1A_B], 141113776 [ARPC1A_B])
* ACTR2 group -> ACTG1/ACTB
* CRK/CRKL -> DOCK1
* DOCK1 -> 141101732 [RAC1]/141101733 [RAC1]/141101734 [RAC1]
* 141101732 [RAC1]/141101733 [RAC1]/141101734 [RAC1] -> WASF1/WASF2
* WASF1/WASF2 -> ACTR2 group
* SRC -> CTTN/141131682 [CTTN]; PTK2
* CTTN/141131682 [CTTN] -> DNM3/DNM1/DNM2
* PTK2 -> BCAR1
* BCAR1 phosphorylates PXN
* PXN -> ACTG1/ACTB
* FN1 -> ITGA5 group (ITGA5, 141144314 [ITGB1], 141144315 [ITGB1], 141144316 [ITGB1], 141144317 [ITGB1])
* ITGA5 group -> ILK
* ILK phosphorylates PXN
* ARHGEF26 -> 141126627 [RHOG]
* 141126627 [RHOG] -> ELMO1/ELMO2/ELMO3
* ELMO1/ELMO2/ELMO3 -> DOCK1
* RHOA/RHOC/141108294 [RHOA] -> ACTG1/ACTB
* VCL -> ACTG1/ACTB

## Genes
* PIK3CD (141111334): phosphatidylinositol 4,5-bisphosphate 3-kinase catalytic subunit delta isoform [K00922; EC 2.7.1.153]
* PIK3CB (141139587): phosphatidylinositol 4,5-bisphosphate 3-kinase catalytic subunit beta isoform isoform X1 [K00922; EC 2.7.1.153]
* PIK3CA (141139779): phosphatidylinositol 4,5-bisphosphate 3-kinase catalytic subunit alpha isoform [K00922; EC 2.7.1.153]
* DNM3 (141103538): dynamin-3 isoform X1 [K01528; EC 3.6.5.5]
* DNM1 (141108631): dynamin-1 isoform X1 [K01528; EC 3.6.5.5]
* CTNNB1 (141144584): catenin beta-1 [K02105]
* PIK3R3 (141103897): phosphatidylinositol 3-kinase regulatory subunit gamma [K02649]
* PIK3R2 (141108210): phosphatidylinositol 3-kinase regulatory subunit beta [K02649]
* PIK3R1 (141133751): phosphatidylinositol 3-kinase regulatory subunit alpha isoform X1 [K02649]
* 141101732: Ras-related C3 botulinum toxin substrate 1 [K04392]
* 141101733: Ras-related C3 botulinum toxin substrate 1 [K04392]
* 141101734: Ras-related C3 botulinum toxin substrate 1 [K04392]
* CDC42 (141111241): cell division control protein 42 homolog isoform X1 [K04393]
* CRK (141128976): adapter molecule crk isoform X1 [K04438]
* CRKL (141141954): crk-like protein [K04438]
* RHOA (141102739): transforming protein RhoA [K04513]
* 141108294: Ras homolog gene family, member A [K04513]
* RHOC (141128436): rho-related GTP-binding protein RhoC [K04513]
* CLTA (141102805): clathrin light chain A isoform X1 [K04644]
* CLTB (141132246): clathrin light chain B isoform X1 [K04645]
* CLTC (141128160): clathrin heavy chain 1 [K04646]
* CLTCL1 (141141508): clathrin heavy chain 2 [K04646]
* CBL (141110860): E3 ubiquitin-protein ligase CBL isoform X1 [K04707; EC 2.3.2.27]
* MET (141131968): hepatocyte growth factor receptor [K05099; EC 2.7.10.1]
* 141112870: cadherin-1-like [K05689]
* 141112871: cadherin-1-like [K05689]
* 141112873: cadherin-1-like [K05689]
* 141112874: cadherin-1-like [K05689]
* 141112875: blastomere cadherin-like [K05689]
* 141120431: catenin alpha [K05691]
* CTNNA1 (141132408): catenin alpha [K05691]
* ACTG1 (141113637): actin, cytoplasmic 2 [K05692]
* ACTB (141146683): actin, cytoplasmic 1 [K05692]
* VCL (141106209): vinculin isoform X1 [K05700]
* SRC (141113437): proto-oncogene tyrosine-protein kinase Src isoform X1 [K05704; EC 2.7.10.2]
* FN1 (141146867): fibronectin isoform X1 [K05717]
* 141144314: integrin beta-1-A-like [K05719]
* 141144315: integrin beta-1-A-like [K05719]
* 141144316: integrin beta-1-A-like isoform X1 [K05719]
* 141144317: integrin beta-1-A [K05719]
* PTK2 (141145535): focal adhesion kinase 1 [K05725; EC 2.7.10.2]
* BCAR1 (141112524): breast cancer anti-estrogen resistance protein 1 isoform X1 [K05726]
* WASF2 (141128730): WAS protein family, member 2 [K05748]
* WASF1 (141140182): WAS protein family, member 1 [K05753]
* ARPC5 (141103601): actin-related protein 2/3 complex subunit 5 [K05754]
* ARPC4 (141102933): actin-related protein 2/3 complex subunit 4 isoform X1 [K05755]
* ARPC3 (141139872): actin-related protein 2/3 complex subunit 3 [K05756]
* 141108001: actin related protein 2/3 complex, subunit 1A/1B [K05757]
* 141113776: actin related protein 2/3 complex, subunit 1A/1B [K05757]
* ARPC1A (141146651): actin-related protein 2/3 complex subunit 1A isoform X1 [K05757]
* ARPC1B (141146652): actin-related protein 2/3 complex subunit 1B [K05757]
* ARPC2 (141148084): actin-related protein 2/3 complex subunit 2 [K05758]
* PXN (141143274): paxillin [K05760]
* CTTN (141111975): cortactin [K06106]
* 141131682: cortactin [K06106]
* ILK (141126735): scaffold protein ILK [K06272; EC 2.7.11.1]
* CAV1 (141131970): caveolin-1 isoform X1 [K06278]
* SHC1 (141116428): LOW QUALITY PROTEIN: SHC-transforming protein 1 [K06279]
* ITGA5 (141127321): integrin alpha-5 [K06484]
* 141126627: rho-related GTP-binding protein RhoG [K07863]
* GAB1 (141112016): GRB2-associated-binding protein 1 [K09593]
* ELMO1 (141144631): engulfment and cell motility protein 1 [K12366]
* 141108569: caveolin 2 [K12958]
* CAV2 (141131971): caveolin-2 [K12958]
* CAV3 (141102385): caveolin-3 [K12959]
* 141108570: caveolin 3 [K12959]
* DOCK1 (141105693): dedicator of cytokinesis protein 1 [K13708]
* MAD2L2 (141111129): mitotic spindle assembly checkpoint protein MAD2B [K13728]
* ARHGAP10 (141112216): Rho GTPase-activating protein 10 [K13736]
* CD2AP (141139300): CD2-associated protein [K13738]
* ARHGEF26 (141139677): Rho guanine nucleotide exchange factor 26 [K13744]
* SEPTIN9 (141113241): septin 3/9/12 [K16938]
* 141148661: septin 3/9/12 [K16938]
* SEPTIN11 (141106466): septin 6/8/11 [K16939]
* SEPTIN6 (141108091): septin 6/8/11 [K16939]
* SEPTIN8 (141132363): septin 6/8/11 [K16939]
* SEPTIN2 (141139535): septin 2 [K16942]
* 141141270: septin 2 [K16942]
* ACTR2 (141140745): actin-related protein 2 [K17260]
* SHC2 (141103997): SHC-transforming protein 2 [K17447]
* SHC3 (141146354): SHC-transforming protein 3 [K17448]
* SHC4 (141131418): SHC-transforming protein 4 [K17449]
* ELMO2 (141113274): engulfment and cell motility protein 2 [K18985]
* ELMO3 (141112620): engulfment and cell motility protein 3 [K19241]
* DNM2 (141133310): dynamin-2 isoform X1 [K23484; EC 3.6.5.5]
* WASL (141131936): actin nucleation-promoting factor WASL isoform X1 [K23612]
